AGORA2 Vallitalea guaymasensis L81: Aminosugar metabolism
Organism: Vallitalea guaymasensis L81
13 reactions and 28 genes.

1. N-Acetylglucosamine-6-Phosphate Deacetylase, EC 3.5.1.25
   N-acetyl-D-glucosamine 6-phosphate(2-) + H2O => Acetate + D-Glucosamine 6-phosphate  (cytosol)
   Genes: VguL81_RS10965 or VguL81_RS00810 or VguL81_RS07000

2. Glucosamine-6-Phosphate Deaminase, EC 3.5.99.6
   D-Glucosamine 6-phosphate + H2O => D-Fructose 6-phosphate + Ammonium  (cytosol)
   Genes: (VguL81_RS06995 or VguL81_RS10935 or VguL81_RS00805) or VguL81_RS10960

3. Glutamine-Fructose-6-Phosphate Transaminase, EC 2.6.1.16
   D-Fructose 6-phosphate + L-glutamine => D-Glucosamine 6-phosphate + L-glutamate  (cytosol)
   Genes: VguL81_RS07580

4. Hexosaminidase, EC 3.2.1.52
   N,N-diacetylchitobiose + H2O <=> 2 N-acetyl-D-glucosamine  (cytosol)
   Genes: VguL81_RS09715 or VguL81_RS07085 or VguL81_RS23545 or VguL81_RS18340 or VguL81_RS01560 or VguL81_RS21290

5. N-Acetylglucosamine 2-Epimerase, EC 5.1.3.8
   N-acetyl-D-glucosamine <=> N-acetyl-D-mannosamine  (cytosol)
   Genes: VguL81_RS07015

6. UDP-N-acetyl-D-glucosamine 2-epimerase (Hydrolysis), EC 3.2.1.183, 5.1.3.14, 5.1.3.7
   H2O + UDP-N-acetyl-alpha-D-glucosamine(2-) <=> N-acetyl-D-mannosamine + H+ + UDP  (cytosol)
   Genes: VguL81_RS11575

7. CMP Sialic Acid Synthase, EC 2.7.7.43
   N-acetylneuraminate + CTP => CMP-N-acetyl-beta-neuraminate(2-) + Diphosphate  (cytosol)
   Genes: VguL81_RS18165

8. UDP-N-Acetylglucosamine Diphosphorylase, EC 2.7.7.23
   N-Acetyl-D-glucosamine 1-phosphate + H+ + UTP => Diphosphate + UDP-N-acetyl-alpha-D-glucosamine(2-)  (cytosol)
   Genes: (VguL81_RS11880 or VguL81_RS17505) and (VguL81_RS17505 or VguL81_RS11880)

9. UDP-N-acetylglucosamine 2-epimerase, EC 5.1.3.14
   UDP-N-acetyl-alpha-D-glucosamine(2-) <=> UDP-N-acetyl-D-mannosamine  (cytosol)
   Genes: VguL81_RS11575

10. beta-1,4-N-acetylmannosaminyltransferase, EC 2.4.1.187
   UDP-N-acetyl-D-mannosamine + Undecaprenyl diphospho N-acetyl-glucosamine <=> N-Acetyl-beta-D-mannosaminyl-1,4-N-acetyl-D- glucosaminyldiphosphoundecaprenol + H+ + UDP  (cytosol)
   Genes: VguL81_RS14490

11. UDP-N-acetyl-D-mannosamine oxidoreductase, EC 1.1.1.336
   H2O + 2 NAD+ + UDP-N-acetyl-D-mannosamine => 3 H+ + 2 NADH + UDP-N-acetyl-D-mannosaminouronate  (cytosol)
   Genes: VguL81_RS14450

12. UDP-N-Acetylglucosamine 4-Epimerase, EC 5.1.3.7
   UDP-N-acetyl-alpha-D-glucosamine(2-) <=> UDP-N-acetyl-D-galactosamine(2-)  (cytosol)
   Genes: VguL81_RS09475 or VguL81_RS17515 or VguL81_RS20960 or VguL81_RS15420

13. UDP-N-acetylglucosamine 1-carboxyvinyltransferase (EC 2.5.1.7)
   Phosphoenolpyruvate + UDP-N-acetyl-alpha-D-glucosamine(2-) <=> phosphate + UDP-N-acetyl-3-O-(1-carboxyvinyl)-D-glucosamine  (cytosol)
   Genes: VguL81_RS11660 or VguL81_RS09355 or VguL81_RS22565

Genes: VguL81_RS07015, VguL81_RS10965, VguL81_RS00810, VguL81_RS07000, VguL81_RS09715, VguL81_RS07085, VguL81_RS23545, VguL81_RS18340, VguL81_RS01560, VguL81_RS21290, VguL81_RS18165, VguL81_RS06995, VguL81_RS10935, VguL81_RS00805, VguL81_RS10960, VguL81_RS07580, VguL81_RS14490, VguL81_RS14450, VguL81_RS11575, VguL81_RS09475, VguL81_RS17515, VguL81_RS20960, VguL81_RS15420, VguL81_RS11660, VguL81_RS09355, VguL81_RS22565, VguL81_RS11880, VguL81_RS17505